One subsystem of AGORA2 Lachnospiraceae nov ERR1022386, a genome-scale metabolic model of Lachnospiraceae nov ERR1022386, version 2.01: 20 reactions and 26 genes.
Reactions are grouped by the subsystem they have in other AGORA2 strains.

1. alcohol dehydrogenase (ethanol), EC 1.1.1.1, 1.1.1.71
   Ethanol + NAD+ <-> Acetaldehyde + H+ + NADH  (cytoplasm)
   Genes: ERR1022386.contigs.RAST.CDS.3272 or ERR1022386.contigs.RAST.CDS.1915

2. Enolase, EC 4.2.1.11
   D-Glycerate 2-phosphate <-> H2O + Phosphoenolpyruvate  (cytoplasm)
   Genes: ERR1022386.contigs.RAST.CDS.3250

3. Pyruvate Kinase, EC 2.7.1.40
   ADP + H+ + Phosphoenolpyruvate -> ATP + Pyruvate  (cytoplasm)
   Genes: ERR1022386.contigs.RAST.CDS.294 or ERR1022386.contigs.RAST.CDS.2890

4. L-Lactate Dehydrogenase, EC 1.1.1.27
   L-lactate + NAD+ <-> H+ + NADH + Pyruvate  (cytoplasm)
   Genes: ERR1022386.contigs.RAST.CDS.2309 or ERR1022386.contigs.RAST.CDS.3018 or ERR1022386.contigs.RAST.CDS.3386

5. Pyruvate,phosphate dikinase., EC 2.7.9.1
   ATP + phosphate + Pyruvate -> AMP + H+ + Phosphoenolpyruvate + Diphosphate  (cytoplasm)
   Genes: ERR1022386.contigs.RAST.CDS.948

6. aldose 1-epimerase (glucose), reversible, EC 5.1.3.3
   beta D-glucose <-> D-glucose  (cytoplasm)
   Genes: ERR1022386.contigs.RAST.CDS.3537

7. Hexokinase (D-Glucose:ATP), EC 2.7.1.1, 2.7.1.2
   ATP + D-glucose -> ADP + D-Glucose 6-phosphate + H+  (cytoplasm)
   Genes: ERR1022386.contigs.RAST.CDS.3291

8. alpha-D-Glucose 6-phosphate ketol-isomerase, EC 5.3.1.9
   D-Glucose 6-phosphate <-> beta-D-glucose 6-phosphate  (cytoplasm)
   Genes: ERR1022386.contigs.RAST.CDS.3300

9. beta-D-Glucose 6-phosphate ketol-isomerase, EC 5.3.1.9
   beta-D-glucose 6-phosphate <-> D-Fructose 6-phosphate  (cytoplasm)
   Genes: ERR1022386.contigs.RAST.CDS.3300

10. Phosphofructokinase, EC 2.7.1.11
   ATP + D-Fructose 6-phosphate -> ADP + D-Fructose 1,6-bisphosphate + H+  (cytoplasm)
   Genes: ERR1022386.contigs.RAST.CDS.2600 or ERR1022386.contigs.RAST.CDS.1631 or ERR1022386.contigs.RAST.CDS.1801 or ERR1022386.contigs.RAST.CDS.99

11. Fructose-Bisphosphate Aldolase, EC 4.1.2.13
   D-Fructose 1,6-bisphosphate <-> Dihydroxyacetone phosphate + Glyceraldehyde 3-phosphate  (cytoplasm)
   Genes: ERR1022386.contigs.RAST.CDS.3012

12. Triose-Phosphate Isomerase, EC 5.3.1.1
   Dihydroxyacetone phosphate <-> Glyceraldehyde 3-phosphate  (cytoplasm)
   Genes: ERR1022386.contigs.RAST.CDS.1104

13. Glyceraldehyde-3-Phosphate Dehydrogenase, EC 1.2.1.12, 1.2.1.59
   Glyceraldehyde 3-phosphate + NAD+ + phosphate <-> 3-Phospho-D-glyceroyl phosphate + H+ + NADH  (cytoplasm)
   Genes: ERR1022386.contigs.RAST.CDS.1102

14. Phosphoglycerate Kinase, EC 2.7.2.3
   3-Phospho-D-glycerate + ATP <-> 3-Phospho-D-glyceroyl phosphate + ADP  (cytoplasm)
   Genes: ERR1022386.contigs.RAST.CDS.1103

15. Fructose-Bisphosphatase, EC 3.1.3.11
   D-Fructose 1,6-bisphosphate + H2O -> D-Fructose 6-phosphate + phosphate  (cytoplasm)
   Genes: ERR1022386.contigs.RAST.CDS.637

16. Glucose-6-Phosphate Isomerase, EC 5.3.1.9
   D-Glucose 6-phosphate <-> D-Fructose 6-phosphate  (cytoplasm)
   Genes: ERR1022386.contigs.RAST.CDS.3300

17. glucose-1-phosphate adenylyltransferase, EC 2.7.7.27
   ATP + D-Glucose 1-phosphate + H+ -> ADP alpha-D-glucoside(2-) + Diphosphate  (cytoplasm)
   Genes: (ERR1022386.contigs.RAST.CDS.441 or ERR1022386.contigs.RAST.CDS.3120 or ERR1022386.contigs.RAST.CDS.440) and ERR1022386.contigs.RAST.CDS.3121

18. ATPD-glucose 6-phosphotransferase, EC 2.7.1.1
   ATP + beta D-glucose -> ADP + beta-D-glucose 6-phosphate + H+  (cytoplasm)
   Genes: ERR1022386.contigs.RAST.CDS.3291

19. Phosphofructokinase, EC 2.7.1.11
   ATP + D-Tagatose 6-phosphate -> ADP + H+ + D-Tagatose 1,6-biphosphate  (cytoplasm)
   Genes: ERR1022386.contigs.RAST.CDS.1801 or ERR1022386.contigs.RAST.CDS.99 or ERR1022386.contigs.RAST.CDS.1631 or ERR1022386.contigs.RAST.CDS.2600

20. Phosphoglycerate Mutase, EC 5.4.2.1, 5.4.2.11, 5.4.2.12
   D-Glycerate 2-phosphate <-> 3-Phospho-D-glycerate  (cytoplasm)
   Genes: ERR1022386.contigs.RAST.CDS.811

Subsystem: Glycolysis/gluconeogenesis